Cytokinins 9-N-glucoside biosynthesis

Organism: Actinidia chinensis
Source: Plant Reactome R-ACH-1119375; GO: cytokinin biosynthetic process (GO:0009691)

Inferred computationally, by protein orthology, from the curated rice pathway; names of forms and residue numbers follow that pathway's proteins.

Part of: Hormone signaling, transport, and metabolism

Steps (the source gives no order):

1. trans-zeatin+UDP-D-glucose->trans-zeatin-9-N-glucoside+UDP
Inputs: trans-zeatin + UDP-Glc
Outputs: trans-zeatin-9-N-glucoside + UDP
Compartment: cytosol
Where:
  UDP-Glc = UDP-alpha-D-glucose(2-)
  trans-zeatin-9-N-glucoside = 9-(alpha-D-glucosyl)-trans-zeatin

2. dihydrozeatin+UDP-D-glucose->dihydrozeatin-9-N-glucoside+UDP
Inputs: dihydrozeatin + UDP-Glc
Outputs: dihydrozeatin-9-N-glucoside + UDP
Compartment: cytosol
Where:
  dihydrozeatin-9-N-glucoside = 9-(alpha-D-glucosyl)dihydrozeatin

3. isopentenyladenine+UDP-D-glucose->isopentenyladenine-9-N-glucoside+UDP
Inputs: isopentenyladenine + UDP-Glc
Outputs: isopentenyladenine-9-N-glucoside + UDP
Compartment: cytosol
Catalyst: UDP glucosyltransferase, hexosyltransferase activity (EC 2.4.1)
Where:
  isopentenyladenine = N(6)-dimethylallyladenine
  isopentenyladenine-9-N-glucoside = 9-(alpha-D-glucosyl)-N(6)-isopentenyladenine
  UDP glucosyltransferase = any of Homologues of UDP-glucoronosyl and UDP-glucosyl transferase domain containing protein (LOC_OS07G13770.1), CEY00_Acc08452
  Homologues of UDP-glucoronosyl and UDP-glucosyl transferase domain containing protein (LOC_OS07G13770.1) = any of CEY00_Acc01618, CEY00_Acc01615, CEY00_Acc01616, CEY00_Acc25835, CEY00_Acc02866

4. benzyladenine+UDP-D-glucose->benzyladenine-9-N-glucoside+UDP
Inputs: benzyladenine + UDP-Glc
Outputs: benzyladenine-9-N-glucoside + UDP
Compartment: cytosol
Where:
  benzyladenine = N-benzyladenine
  benzyladenine-9-N-glucoside = N-benzyl-9-(alpha-D-glucosyl)adenine

5. kinetin+UDP-D-glucose->kinetin-9-N-glucoside+UDP
Inputs: kinetin + UDP-Glc
Outputs: kinetin-9-N-glucoside + UDP
Compartment: cytosol
Where:
  kinetin-9-N-glucoside = 9-(alpha-D-glucosyl)kinetin

6. cis-zeatin+UDP-D-glucose->cis-zeatin-9-N-glucoside+UDP
Inputs: cis-zeatin + UDP-Glc
Outputs: cis-zeatin-9-N-glucoside + UDP
Compartment: cytosol
Where:
  cis-zeatin-9-N-glucoside = 9-(alpha-D-glucosyl)-cis-zeatin

Genes (6): CEY00_Acc01615, CEY00_Acc01616, CEY00_Acc01618, CEY00_Acc02866, CEY00_Acc08452, CEY00_Acc25835